Murein Recycling in Pseudomonas fuscovaginae LMG 2158
Subsystem of EMBL GEMs Pseudomonas fuscovaginae LMG 2158, a genome-scale metabolic model of Pseudomonas fuscovaginae LMG 2158. It holds 30 reactions and 23 genes.
The model file names no subsystems; reactions are grouped by the subsystem or pathway that their identifiers have in BiGG, VMH, KEGG or MetaCyc, so a group may be only a fragment of its pathway.

- D-Alanyl-D-alanine + H2O → 2 D-Alanine in the cytosol. D-alanine-D-alanine dipeptidase (EC 3.4.13.22), encoded by ddpX [WP_010452419_1].
- H2O + Two disacharide linked murein units, tripeptide crosslinked tetrapeptide (A2pm->D-ala) (middle of chain) → Two linked disacharide tetrapeptide and tripeptide murein units (uncrosslinked, middle of chain) in the periplasm. Murein D,D-endopeptidase (murein3px4p) (periplasm), encoded by dacB [WP_010448876_1] or WP_019360196.1 or WP_019362056.1.
- Two linked disacharide tetrapeptide and tripeptide murein units (uncrosslinked, middle of chain) → N-Acetyl-D-glucosamine(anhydrous)N-Acetylmuramyl-tripeptide + N-Acetyl-D-glucosamine(anhydrous)N-Acetylmuramyl-tetrapeptide in the periplasm. Murein lytic transglycosylase (murein4p3p) (periplasm), encoded by mltB [WP_010446721_1] or WP_019362011.1 or WP_026007643.1 or WP_026007736.1 or WP_080579365.1.
- N-Acetyl-D-glucosamine(anhydrous)N-Acetylmuramyl-tripeptide [periplasm] + H+ [periplasm] → N-Acetyl-D-glucosamine(anhydrous)N-Acetylmuramyl-tripeptide [cytosol] + H+ [cytosol]. GlcNAc-anhMurNAc tripeptide transport in via proton symport (periplasm), encoded by BLU37_RS13390 [WP_081354357_1].
- N-Acetyl-D-glucosamine(anhydrous)N-Acetylmuramyl-tripeptide + H2O → L-alanine-D-glutamate-meso-2,6-diaminoheptanedioate + N-Acetyl-D-glucosamine(anhydrous)N-Acetylmuramic acid in the cytosol. N-Acetyl-D-glucosamine(anhydrous)N-Acetylmuramyl-tripeptide amidase, encoded by ampD [WP_010451907_1].
- L-alanine-D-glutamate-meso-2,6-diaminoheptanedioate + ATP + UDP-N-acetylmuramate → ADP + H+ + Phosphate + UDP-N-acetylmuramoyl-L-alanyl-D-gamma-glutamyl-meso-2,6-diaminopimelate in the cytosol. UDP-N-acetylmuramate:L-alanyl-gamma-D-glutamyl-meso-diaminopimelate ligase, encoded by WP_029529814.1.
- N-Acetyl-D-glucosamine(anhydrous)N-Acetylmuramic acid + H2O → N-Acetyl-D-glucosamine + 1,6-anhydrous-N-Acetylmuramate in the cytosol. N-Acetyl-D-glucosamine(anhydrous)N-Acetylmuramyl beta -1,4-N-acetylglucosaminidase, encoded by WP_029530207.1.
- N-Acetyl-D-glucosamine + ATP → N-Acetyl-D-glucosamine 6-phosphate + ADP + H+ in the cytosol. N-acetylglucosamine kinase (EC 2.7.1.59), no gene assigned.
- 1,6-anhydrous-N-Acetylmuramate + ATP + H2O → N-acetylmuramate 6-phosphate + ADP + H+ in the cytosol. 1,6-anhydrous-N-Acetylmuramate kinase, encoded by WP_019360710.1.
- N-Acetyl-D-glucosamine(anhydrous)N-Acetylmuramyl-tripeptide + H2O → N-Acetyl-D-glucosamine + 1,6-anhydrous-N-Acetylmuramyl-tripeptide in the cytosol. N-Acetyl-D-glucosamine(anhydrous)N-Acetylmuramyl-tripeptide beta -1,4-N-acetylglucosaminidase, encoded by WP_029530207.1.
- 1,6-anhydrous-N-Acetylmuramyl-tripeptide + H2O → L-alanine-D-glutamate-meso-2,6-diaminoheptanedioate + 1,6-anhydrous-N-Acetylmuramate in the cytosol. Anhydrous-N-Acetylmuramyl-tripeptide amidase, encoded by ampD [WP_010451907_1].
- N-Acetyl-D-glucosamine(anhydrous)N-Acetylmuramyl-tetrapeptide + H2O → L-alanine-D-glutamate-meso-2,6-diaminoheptanedioate-D-alanine + N-Acetyl-D-glucosamine(anhydrous)N-Acetylmuramic acid in the periplasm. N-Acetyl-D-glucosamine(anhydrous)N-Acetylmuramyl-tetrapeptide amidase (periplasm), encoded by WP_026007671.1.
- ATP [cytosol] + H2O [cytosol] + L-alanine-D-glutamate-meso-2,6-diaminoheptanedioate-D-alanine [periplasm] → L-alanine-D-glutamate-meso-2,6-diaminoheptanedioate-D-alanine [cytosol] + ADP [cytosol] + H+ [cytosol] + Phosphate [cytosol]. Tetrapeptide (LalaDgluMdapDala) transport via ABC system (periplasm), no gene assigned.
- L-alanine-D-glutamate-meso-2,6-diaminoheptanedioate-D-alanine + H2O → L-alanine-D-glutamate-meso-2,6-diaminoheptanedioate + D-Alanine in the cytosol. Tetrapeptide L,D-carboxypeptidase, encoded by WP_019362621.1.
- L-alanine-D-glutamate-meso-2,6-diaminoheptanedioate-D-alanine + ATP + UDP-N-acetylmuramate → ADP + H+ + Phosphate + UDP-N-acetylmuramoyl-L-alanyl-D-gamma-glutamyl-meso-2,6-diaminopimelate-D-alanine in the cytosol. UDP-N-acetylmuramate:L-alanyl-gamma-D-glutamyl-meso-diaminopimelate-D-alanine ligase, encoded by WP_029529814.1.
- H2O + UDP-N-acetylmuramoyl-L-alanyl-D-gamma-glutamyl-meso-2,6-diaminopimelate-D-alanine → D-Alanine + UDP-N-acetylmuramoyl-L-alanyl-D-gamma-glutamyl-meso-2,6-diaminopimelate in the cytosol. UDP-N-acetylmuramoyl-L-alanyl-D-gamma-glutamyl-meso-2,6-diaminopimelate-D-alanine L,D-carboxypeptidase, encoded by WP_019362621.1.
- N-Acetyl-D-glucosamine(anhydrous)N-Acetylmuramic acid [periplasm] + H+ [periplasm] → N-Acetyl-D-glucosamine(anhydrous)N-Acetylmuramic acid [cytosol] + H+ [cytosol]. GlcNAc-anhMurNAc transport in via proton symport (periplasm), encoded by BLU37_RS13390 [WP_081354357_1].
- N-Acetyl-D-glucosamine(anhydrous)N-Acetylmuramyl-tetrapeptide [periplasm] + H+ [periplasm] → N-Acetyl-D-glucosamine(anhydrous)N-Acetylmuramyl-tetrapeptide [cytosol] + H+ [cytosol]. GlcNAc-anhMurNAc tetrapeptide transport in via proton symport (periplasm), encoded by BLU37_RS13390 [WP_081354357_1].
- N-Acetyl-D-glucosamine(anhydrous)N-Acetylmuramyl-tetrapeptide + H2O → L-alanine-D-glutamate-meso-2,6-diaminoheptanedioate-D-alanine + N-Acetyl-D-glucosamine(anhydrous)N-Acetylmuramic acid in the cytosol. N-Acetyl-D-glucosamine(anhydrous)N-Acetylmuramyl-tetrapeptide amidase, encoded by ampD [WP_010451907_1].
- N-Acetyl-D-glucosamine(anhydrous)N-Acetylmuramyl-tetrapeptide + H2O → D-Alanine + N-Acetyl-D-glucosamine(anhydrous)N-Acetylmuramyl-tripeptide in the cytosol. N-Acetyl-D-glucosamine(anhydrous)N-Acetylmuramyl-tetrapeptide L,D-carboxypeptidase, encoded by WP_019362621.1.
- N-Acetyl-D-glucosamine(anhydrous)N-Acetylmuramyl-tetrapeptide + H2O → N-Acetyl-D-glucosamine + 1,6-anhydrous-N-Acetylmuramyl-tetrapeptide in the cytosol. N-Acetyl-D-glucosamine(anhydrous)N-Acetylmuramyl-tetrapeptide beta -1,4-N-acetylglucosaminidase, encoded by WP_029530207.1.
- 1,6-anhydrous-N-Acetylmuramyl-tetrapeptide + H2O → L-alanine-D-glutamate-meso-2,6-diaminoheptanedioate-D-alanine + 1,6-anhydrous-N-Acetylmuramate in the cytosol. Anhydrous-N-Acetylmuramyl-tetrapeptide amidase, encoded by ampD [WP_010451907_1].
- 1,6-anhydrous-N-Acetylmuramyl-tetrapeptide + H2O → D-Alanine + 1,6-anhydrous-N-Acetylmuramyl-tripeptide in the cytosol. Anhydrous-N-Acetylmuramyl-tetrapeptide L,D-carboxypeptidase, encoded by WP_019362621.1.
- H2O + Two disacharide linked murein units, pentapeptide crosslinked tetrapeptide (A2pm->D-ala) (middle of chain) → Two linked disacharide pentapeptide and tetrapeptide murein units (uncrosslinked, middle of chain) in the periplasm. Murein D,D-endopeptidase (murein5px4p) (periplasm), encoded by dacB [WP_010448876_1] or WP_019360196.1 or WP_019362056.1.
- H2O + Three disacharide linked murein units (tetrapeptide crosslinked tetrapeptide (A2pm->D-ala) & tetrapeptide corsslinked tetrapeptide (A2pm->D-ala)) (middle of chain) → Three disacharide linked murein units (tetrapeptide crosslinked tetrapeptide (A2pm->D-ala), one uncrosslinked tetrapaptide) (middle of chain) in the periplasm. Murein D,D-endopeptidase (murein4px4px4p) (periplasm), encoded by dacB [WP_010448876_1] or WP_019360196.1 or WP_019362056.1.
- Three disacharide linked murein units (tetrapeptide crosslinked tetrapeptide (A2pm->D-ala), one uncrosslinked tetrapaptide) (middle of chain) → N-Acetyl-D-glucosamine(anhydrous)N-Acetylmuramyl-tetrapeptide + Two disacharide linked murein units, tetrapeptide corsslinked tetrapeptide (A2pm->D-ala) (middle of chain) in the periplasm. Murein lytic transglycosylase (murein4px4p4p) (periplasm), encoded by mltB [WP_010446721_1] or WP_019362011.1 or WP_026007643.1 or WP_026007736.1 or WP_080579365.1.
- H2O + Two disacharide linked murein units, tetrapeptide corsslinked tetrapeptide (A2pm->D-ala) (middle of chain) → Two linked disacharide tetrapeptide murein units (uncrosslinked, middle of chain) in the periplasm. Murein D,D-endopeptidase (murein4px4p) (periplasm), encoded by dacB [WP_010448876_1] or WP_019360196.1 or WP_019362056.1.
- Two linked disacharide tetrapeptide murein units (uncrosslinked, middle of chain) → 2 N-Acetyl-D-glucosamine(anhydrous)N-Acetylmuramyl-tetrapeptide in the periplasm. Murein lytic transglycosylase (murein4p4p) (periplasm), encoded by mltB [WP_010446721_1] or WP_019362011.1 or WP_026007643.1 or WP_026007736.1 or WP_080579365.1.
- H2O + Two disacharide linked murein units, pentapeptide corsslinked tripeptide (A2pm->A2pm) (middle of chain) → Two linked disacharide pentapeptide and tripeptide murein units (uncrosslinked, middle of chain) in the periplasm. Murein L,D-endopeptidase (murein5px3p) (periplasm), encoded by WP_010444155.1 or WP_010444959.1 or WP_010447179.1 or BLU37_RS02590 [WP_010452532_1] or WP_019360164.1 or WP_019361607.1 or WP_029530660.1.
- Two linked disacharide tripeptide murein units (uncrosslinked, middle of chain) → 2 N-Acetyl-D-glucosamine(anhydrous)N-Acetylmuramyl-tripeptide in the periplasm. Murein lytic transglycosylase (murein3p3p) (periplasm), encoded by mltB [WP_010446721_1] or WP_019362011.1 or WP_026007643.1 or WP_026007736.1 or WP_080579365.1.

Genes: WP_019362621.1, ampD, WP_029530207.1, BLU37_RS13390, WP_026007671.1, ddpX, WP_019360710.1, dacB, WP_019360196.1, WP_019362056.1, WP_010444155.1, WP_010444959.1, WP_010447179.1, BLU37_RS02590, WP_019360164.1, WP_019361607.1, WP_029530660.1, mltB, WP_019362011.1, WP_026007643.1, WP_026007736.1, WP_080579365.1, WP_029529814.1